One subsystem of EMBL GEMs Gordonia araii NBRC 100433, a genome-scale metabolic model of Gordonia araii NBRC 100433: 28 reactions and 19 genes.
The model file names no subsystems; reactions are grouped by the subsystem or pathway that their identifiers have in BiGG, VMH, KEGG or MetaCyc, so a group may be only a fragment of its pathway.

- Acetaldehyde [extracellular space] <=> Acetaldehyde [cytosol]. Acetaldehyde reversible transport, spontaneous (no gene).
- L-Alanine [extracellular space] + H+ [extracellular space] <=> L-Alanine [cytosol] + H+ [cytosol]. L alanine reversible transport via proton symport, encoded by WP_007322545.1.
- L-Arginine [extracellular space] + H+ [extracellular space] => L-Arginine [cytosol] + H+ [cytosol]. L arganine reversible transport via proton symport, encoded by WP_007322035.1.
- L-Arginine [extracellular space] <=> L-Arginine [cytosol]. ARGtiDF, encoded by WP_007322496.1.
- Butyrate (n-C4:0) [extracellular space] + H+ [extracellular space] <=> Butyrate (n-C4:0) [cytosol] + H+ [cytosol]. Butyrate transport via proton symport, reversible, no gene assigned.
- CO2 [extracellular space] <=> CO2 [cytosol]. CO2 transporter via diffusion, spontaneous (no gene).
- H+ [extracellular space] + D-Lactate [extracellular space] <=> H+ [cytosol] + D-Lactate [cytosol]. D lactate transport via proton symport, no gene assigned.
- Ethanolamine [extracellular space] <=> Ethanolamine [cytosol]. Ethanolamine transport via diffusion  extracellular, no gene assigned.
- L-Fucose [extracellular space] + H+ [extracellular space] <=> L-Fucose [cytosol] + H+ [cytosol]. L-fucose transport via proton symport, encoded by WP_007322304.1.
- D-Glyceraldehyde [extracellular space] <=> D-Glyceraldehyde [cytosol]. Glyceraldehyde facilitated diffusion, no gene assigned.
- Guanine [extracellular space] + H+ [extracellular space] => Guanine [cytosol] + H+ [cytosol]. Guanine reversible transport via proton symport, encoded by WP_007322439.1.
- H2O [extracellular space] <=> H2O [cytosol]. H2O transport via diffusion, encoded by WP_007320423.1 (can also be spontaneous).
- Hydrogen sulfide [extracellular space] <=> Hydrogen sulfide [cytosol]. H2St, spontaneous (no gene).
- H+ [extracellular space] + Hypoxanthine [extracellular space] => H+ [cytosol] + Hypoxanthine [cytosol]. Hypoxanthine reversible transport via proton symport, encoded by WP_007322439.1.
- H+ [extracellular space] + Potassium [extracellular space] => H+ [cytosol] + Potassium [cytosol]. Potassium reversible transport  via proton symport, encoded by WP_007321054.1.
- H+ [extracellular space] + Lactose [extracellular space] <=> H+ [cytosol] + Lactose [cytosol]. Lactose transport via proton symport, no gene assigned.
- L-Lysine [extracellular space] <=> L-Lysine [cytosol]. LYStiDF, encoded by WP_007322496.1.
- Sodium [cytosol] + H+ [extracellular space] => H+ [cytosol] + Sodium [extracellular space]. Sodium proton antiporter  HNA is 11, encoded by WP_007320530.1 or WP_007320531.1 or WP_007320532.1 or WP_007323336.1 or WP_083834851.1.
- Ammonium [extracellular space] <=> Ammonium [cytosol]. Ammonia reversible transport, encoded by WP_040523310.1 (can also be spontaneous).
- Nitric oxide [extracellular space] <=> Nitric oxide [cytosol]. NO transport (diffusion), no gene assigned.
- O2 [extracellular space] <=> O2 [cytosol]. O2 transport  diffusion, spontaneous (no gene).
- H+ [extracellular space] + (R)-Pantothenate [extracellular space] <=> H+ [cytosol] + (R)-Pantothenate [cytosol]. Pantothenate reversible transport via proton symport, encoded by WP_007322695.1.
- H+ [extracellular space] + L-Proline [extracellular space] <=> H+ [cytosol] + L-Proline [cytosol]. L proline reversible transport via proton symport, encoded by WP_007320572.1 or WP_007322626.1 or WP_083834872.1.
- Sodium [extracellular space] + L-Proline [extracellular space] => Sodium [cytosol] + L-Proline [cytosol]. Na+/Proline-L symporter, encoded by WP_007322626.1.
- Spermidine [cytosol] + H+ [extracellular space] => H+ [cytosol] + Spermidine [extracellular space]. Spermidine transport out via proton antiport, encoded by WP_040521922.1.
- H+ [extracellular space] + Succinate [extracellular space] <=> H+ [cytosol] + Succinate [cytosol]. Succinate transport via proton symport, encoded by WP_007321688.1.
- Ornithine [extracellular space] <=> Ornithine [cytosol]. Ornithine transport via diffusion, encoded by WP_007322496.1.
- Ornithine [cytosol] + Putrescine [extracellular space] <=> Putrescine [cytosol] + Ornithine [extracellular space]. Putrescine/ornithine antiporter, no gene assigned.

Subsystem: Transport, extracellular